MapMan bin: Protein biosynthesis > ribosome biogenesis > rRNA biosynthesis > rRNA transcription > rDNA transcriptional regulator (MAS2)
Species: Allium sativum
Database: MapMan bin assignment (PLAZA 5.0)
Identifier: 17.1.1.1.3
Parent bin: Protein biosynthesis > ribosome biogenesis > rRNA biosynthesis > rRNA transcription

Genes assigned to this bin (3):
- Asa1G03385
- Asa1G01843
- Asa7G06193
